MapMan bin: Chromatin organisation > DNA methylation > ROS1-mediated DNA demethylation > ROS1-recruitment complex
Species: Brassica rapa
Database: MapMan bin assignment (PLAZA 5.0)
Identifier: 12.5.3.2
Parent bin: Chromatin organisation > DNA methylation > ROS1-mediated DNA demethylation
Child terms with annotated genes: Chromatin organisation > DNA methylation > ROS1-mediated DNA demethylation > ROS1-recruitment complex > methylation reader component MBD7 (3); Chromatin organisation > DNA methylation > ROS1-mediated DNA demethylation > ROS1-recruitment complex > component IDM1 (1); Chromatin organisation > DNA methylation > ROS1-mediated DNA demethylation > ROS1-recruitment complex > component IDM2/IDM3 (2); Chromatin organisation > DNA methylation > ROS1-mediated DNA demethylation > ROS1-recruitment complex > transposon-derived factor HDP1 (1); Chromatin organisation > DNA methylation > ROS1-mediated DNA demethylation > ROS1-recruitment complex > transposon-derived factor HDP2 (1)

Chromatin organisation > DNA methylation > ROS1-mediated DNA demethylation > ROS1-recruitment complex > methylation reader component MBD7 (3):
- BraA03t10462Z
- BraA02t05763Z
- BraA10t43786Z

Chromatin organisation > DNA methylation > ROS1-mediated DNA demethylation > ROS1-recruitment complex > component IDM1 (1):
BraA05t22266Z

Chromatin organisation > DNA methylation > ROS1-mediated DNA demethylation > ROS1-recruitment complex > component IDM2/IDM3 (2):
- BraA01t02853Z
- BraA07t29283Z

Chromatin organisation > DNA methylation > ROS1-mediated DNA demethylation > ROS1-recruitment complex > transposon-derived factor HDP1 (1):
BraA01t01772Z

Chromatin organisation > DNA methylation > ROS1-mediated DNA demethylation > ROS1-recruitment complex > transposon-derived factor HDP2 (1):
BraA08t33836Z
